One subsystem of 16bestgem Fucus serratus MALE, a genome-scale metabolic model of Fucus serratus: 9 reactions and 26 genes.

1. 5-methyltetrahydrofolate:NAD+ oxidoreductase
   a 5-methyltetrahydrofolate + NAD(P)+ ⇌ a 5,10-methylenetetrahydrofolate + NAD(P)H + H+  (cytosol)
   Genes: (F_serratus_M_contig1070_691_1) or (F_serratus_M_contig324_10433_1) or (F_serratus_M_contig130_2257_1)

2. 5,10-methylenetetrahydrofolate:NAD+ oxidoreductase
   a 5,10-methylenetetrahydrofolate + NAD+ → a 5,10-methenyltetrahydrofolate + NADH  (cytosol)
   Genes: (F_serratus_M_contig1701_4538_1 and F_serratus_M_contig4594_13886_1) or (F_serratus_M_contig453_13758_1) or (F_serratus_M_contig1252_1904_1)

3. 5,10-Methenyltetrahydrofolate 5-hydrolase(decyclizing)
   a 5,10-methenyltetrahydrofolate + H2O ⇌ an N10-formyltetrahydrofolate + H+  (cytosol)
   Genes: (F_serratus_M_contig1096_875_1) or (F_serratus_M_contig453_13758_1) or (F_serratus_M_contig1252_1904_1) or (F_serratus_M_contig40_12451_1) or (F_serratus_M_contig40_12451_1 and F_serratus_M_contig1096_875_1 and F_serratus_M_contig1252_1904_1) or (F_serratus_M_contig569_16031_1)

4. 5,10-methylenetetrahydrofolate:NADP+ oxidoreductase
   a 5,10-methylenetetrahydrofolate + NADP+ ⇌ a 5,10-methenyltetrahydrofolate + NADPH  (cytosol)
   Genes: (F_serratus_M_contig1096_875_1) or (F_serratus_M_contig453_13758_1) or (F_serratus_M_contig1252_1904_1) or (F_serratus_M_contig40_12451_1) or (F_serratus_M_contig40_12451_1 and F_serratus_M_contig1096_875_1 and F_serratus_M_contig1252_1904_1) or (F_serratus_M_contig1701_4538_1 and F_serratus_M_contig4594_13886_1) or (F_serratus_M_contig4077_12607_1 and F_serratus_M_contig3246_10441_1) or (F_serratus_M_contig569_16031_1)

5. glycine synthase
   glycine + a tetrahydrofolate + NAD+ ⇌ a 5,10-methylenetetrahydrofolate + ammonium + CO2 + NADH  (cytosol)
   Genes: (F_serratus_M_contig2010_6058_1) or (F_serratus_M_contig2010_6057_1) or (F_serratus_M_contig27_8677_1) or (F_serratus_M_contig137_2726_1)

6. 5,10-Methylenetetrahydrofolate:glycine hydroxymethyltransferase
   L-serine + a tetrahydrofolate ⇌ glycine + a 5,10-methylenetetrahydrofolate + H2O  (cytosol)
   Genes: (F_serratus_M_contig12_1544_1) or (F_serratus_M_contig2415_7685_1) or (F_serratus_M_contig848_19859_1) or (F_serratus_M_contig2415_7685_1 and F_serratus_M_contig4766_14293_1 and F_serratus_M_contig2821_9095_1) or (F_serratus_M_contig4766_14293_1 and F_serratus_M_contig2821_9095_1)

7. 5-Formyltetrahydrofolate cyclo-ligase (ADP-forming)
   a (6S)-5-formyltetrahydrofolate + ATP → a 5,10-methenyltetrahydrofolate + ADP + phosphate  (cytosol)
   Genes: (F_serratus_M_contig5_14796_1) or (F_serratus_M_contig31_10016_1)

8. 5-Methyltetrahydrofolate:L-homocysteine S-methyltransferase
   a 5-methyltetrahydrofolate + L-homocysteine → L-methionine + a tetrahydrofolate  (cytosol)
   Genes: (F_serratus_M_contig326_10472_1 and F_serratus_M_contig6186_16981_1) or (F_serratus_M_contig1837_5165_1)

9. Formate:tetrahydrofolate ligase (ADP-forming)
   a tetrahydrofolate + ATP + formate → an N10-formyltetrahydrofolate + ADP + phosphate  (cytosol)
   Genes: (F_serratus_M_contig40_12451_1 and F_serratus_M_contig1096_875_1 and F_serratus_M_contig1252_1904_1) or (F_serratus_M_contig453_13758_1) or (F_serratus_M_contig569_16031_1) or (F_serratus_M_contig1096_875_1)

Subsystem: folate transformations I